EMBL GEMs Paenarthrobacter aurescens TC1: Histidine metabolism
Organism: Paenarthrobacter aurescens TC1
15 reactions and 20 genes.
The model file names no subsystems; reactions are grouped by the subsystem or pathway that their identifiers have in BiGG, VMH, KEGG or MetaCyc, so a group may be only a fragment of its pathway.

1. Allantoate amidinohydrolase  reversible, EC 3.5.3.4
   Allantoate + H2O ⇌ (-)-Ureidoglycolate + Urea  (cytosol)

2. Phosphoribosylpyrophosphate synthetase, EC 2.7.6.1
   ATP + Alpha-D-Ribose 5-phosphate ⇌ AMP + H+ + 5-Phospho-alpha-D-ribose 1-diphosphate  (cytosol)
   Genes: ABI796_RS06400

3. ATP phosphoribosyltransferase, EC 2.4.2.17
   ATP + 5-Phospho-alpha-D-ribose 1-diphosphate → Diphosphate + 1-(5-Phosphoribosyl)-ATP  (cytosol)
   Genes: WP_011774526.1

4. Phosphoribosyl-ATP pyrophosphatase, EC 3.6.1.31
   H2O + 1-(5-Phosphoribosyl)-ATP → H+ + Diphosphate + 1-(5-Phosphoribosyl)-AMP  (cytosol)
   Genes: ABI796_RS08680

5. Phosphoribosyl-AMP cyclohydrolase, EC 3.5.4.19
   H2O + 1-(5-Phosphoribosyl)-AMP → 1-(5-Phosphoribosyl)-5-[(5-phosphoribosylamino)methylideneamino]imidazole-4-carboxamide  (cytosol)
   Genes: WP_011774529.1

6. 1-(5-phosphoribosyl)-5-[(5-phosphoribosylamino)methylideneamino)imidazole-4-carboxamide isomerase, EC 5.3.1.16
   1-(5-Phosphoribosyl)-5-[(5-phosphoribosylamino)methylideneamino]imidazole-4-carboxamide ⇌ 5-[(5-phospho-1-deoxyribulos-1-ylamino)methylideneamino]-1-(5-phosphoribosyl)imidazole-4-carboxamide  (cytosol)
   Genes: WP_011774319.1

7. Imidazole-glycerol-3-phosphate synthase, EC 4.1.3.-
   L-Glutamine + 5-[(5-phospho-1-deoxyribulos-1-ylamino)methylideneamino]-1-(5-phosphoribosyl)imidazole-4-carboxamide → 5-Amino-1-(5-Phospho-D-ribosyl)imidazole-4-carboxamide + D-erythro-1-(Imidazol-4-yl)glycerol 3-phosphate + L-Glutamate + H+  (cytosol)
   Genes: WP_011774527.1

8. Imidazoleglycerol-phosphate dehydratase, EC 4.2.1.19
   D-erythro-1-(Imidazol-4-yl)glycerol 3-phosphate → H2O + 3-(Imidazol-4-yl)-2-oxopropyl phosphate  (cytosol)
   Genes: WP_011774316.1

9. Histidinol-phosphate transaminase, EC 2.6.1.9
   L-Glutamate + 3-(Imidazol-4-yl)-2-oxopropyl phosphate → 2-Oxoglutarate + L-Histidinol phosphate  (cytosol)
   Genes: WP_011774315.1 or WP_011776496.1

10. Histidinol-phosphatase, EC 3.1.3.15
   H2O + L-Histidinol phosphate → L-Histidinol + Phosphate  (cytosol)
   Genes: WP_011772888.1 or WP_011773775.1

11. Histidinol dehydrogenase, EC 1.1.1.23
   H2O + L-Histidinol + 2 NAD+ → 3 H+ + L-Histidine + 2 NADH  (cytosol)
   Genes: WP_011774430.1

12. Histidase r, EC 4.3.1.3
   L-Histidine → Ammonium + Urocanate  (cytosol)
   Genes: WP_011773160.1 or WP_011776272.1

13. Urocanase, EC 4.2.1.49
   H2O + Urocanate → 4-Imidazolone-5-propanoate  (cytosol)
   Genes: WP_011773159.1

14. Imidazolonepropionase, EC 3.5.2.7
   H2O + 4-Imidazolone-5-propanoate → H+ + N-Formimidoyl-L-glutamate  (cytosol)
   Genes: WP_011774183.1 or WP_011776053.1 or WP_043806070.1

15. Formimidoylglutamase, EC 3.5.3.8
   H+ + H2O + N-Formimidoyl-L-glutamate → L-Glutamate + Formamide  (cytosol)
   Genes: WP_011773164.1 or WP_011776390.1